D-Glutamine and D-glutamate metabolism in unclassified Clostridiales 2 (metagenomic species pangenome msp_1253)
Subsystem of Gut microbiome atlas model msp_1253, a genome-scale metabolic model of unclassified Clostridiales 2 (metagenomic species pangenome msp_1253). It holds 3 reactions.
The model file names no subsystems; reactions are grouped by the subsystem or pathway that their identifiers have in BiGG, VMH, KEGG or MetaCyc, so a group may be only a fragment of its pathway.

- L-Glutamate <=> D-Glutamate in the cytosol. L-Glutamate racemase (EC 5.1.1.3), no gene assigned.
- ATP + D-Glutamate + UDP-N-acetylmuramoyl-L-alanine => ADP + Phosphate + H+ + UDP-N-acetylmuramoyl-L-alanyl-D-glutamate in the cytosol. UDP-N-acetylmuramoyl-L-alanine:D-glutamate ligase(ADP-forming) (EC 6.3.2.9), no gene assigned.
- ATP + L-Alanine + UDP-MurNAc => ADP + Phosphate + H+ + UDP-N-acetylmuramoyl-L-alanine in the cytosol. UDP-N-acetylmuramate:L-alanine ligase (ADP-forming) (EC 6.3.2.8), no gene assigned.